Organism: Capsicum annuum
Source: MapMan bin assignment (PLAZA 5.0)

Genes assigned to this bin (1):
- CAN.G1018.4

MapMan bin: Photosynthesis > photophosphorylation > photosystem II > photosynthetic acclimation > regulatory phosphorylation > protein kinase (STN8)
Identifier: 1.1.1.5.1.2
Parent bin: Photosynthesis > photophosphorylation > photosystem II > photosynthetic acclimation > regulatory phosphorylation
